Organism: Stutzerimonas stutzeri ATCC 17588 = LMG 11199. Proteins placed by automatic annotation (unreviewed entries).

Member: phosphatidylglycerol--prolipoprotein diacylglyceryl transferase (EC 2.5.1.145). Genes: lgt (PSTAB_0444, F8H7T2)
  L-cysteinyl-[prolipoprotein] + a 1,2-diacyl-sn-glycero-3-phospho-(1'-sn-glycerol) = an S-1,2-diacyl-sn-glyceryl-L-cysteinyl-[prolipoprotein] + sn-glycerol 1-phosphate + H(+) [RHEA:56712]

Pathway: lipoprotein biosynthesis (diacylglyceryl transfer) (protein modification) in Stutzerimonas stutzeri ATCC 17588 = LMG 11199.
